Organism: Sporosarcina ureilytica. Proteins placed by automatic annotation (unreviewed entries).

Member: ribonucleoside-diphosphate reductase (EC 1.17.4.1). Genes: BI350_10000 (A0A1D8JGI6), BI350_16385 (A0A1D8JKP4), BI350_16375 (A0A1D8JKS4)
  a 2'-deoxyribonucleoside 5'-diphosphate + [thioredoxin]-disulfide + H2O = a ribonucleoside 5'-diphosphate + [thioredoxin]-dithiol [RHEA:23252]

Pathway: DNA replication (genetic information processing) in Sporosarcina ureilytica.
